Organism: Ruminococcus bovis. Proteins placed by automatic annotation (unreviewed entries).

Sub-pathway: iminoaspartate from L-aspartate (oxidase route)
Step 1 of 1: L-aspartate oxidase (EC 1.4.3.16). Genes: nadB (E5Z56_06730, A0A4P8XY17)
  L-aspartate + O2 = iminosuccinate + H2O2 [RHEA:25876]

Sub-pathway: nicotinate D-ribonucleotide from nicotinate
Step 1 of 1: nicotinate phosphoribosyltransferase (EC 6.3.4.21). Genes: E5Z56_10165 (A0A4V1G5C0)
  5-phospho-alpha-D-ribose 1-diphosphate + nicotinate + ATP + H2O = nicotinate beta-D-ribonucleotide + ADP + phosphate + diphosphate [RHEA:36163]

Sub-pathway: quinolinate from iminoaspartate
Step 1 of 1: quinolinate synthase (EC 2.5.1.72). Genes: nadA (E5Z56_03795, A0A4P8XU32)
  iminosuccinate + dihydroxyacetone phosphate = quinolinate + phosphate + 2 H2O + H(+) [RHEA:25888]

Sub-pathway: nicotinate D-ribonucleotide from quinolinate
Step 1 of 1: nicotinate-nucleotide diphosphorylase (carboxylating) (EC 2.4.2.19). Genes: nadC (E5Z56_06725, A0A4P8Y1P6)
  nicotinate beta-D-ribonucleotide + CO2 + diphosphate = quinolinate + 5-phospho-alpha-D-ribose 1-diphosphate + 2 H(+) [RHEA:12733]

Sub-pathway: deamido-NAD(+) from nicotinate D-ribonucleotide
Step 1 of 1: nicotinate-nucleotide adenylyltransferase (EC 2.7.7.18). Genes: nadD (E5Z56_11010, A0A4P8XXF8)
  nicotinate beta-D-ribonucleotide + ATP + H(+) = deamido-NAD(+) + diphosphate [RHEA:22860]

Sub-pathway: NAD(+) from deamido-NAD(+) (L-Gln route)
Step 1 of 1: NAD(+) synthase (glutamine-hydrolyzing) (EC 6.3.5.1). Genes: nadE (E5Z56_06000, A0A4P8XXZ9)
  deamido-NAD(+) + L-glutamine + ATP + H2O = L-glutamate + AMP + diphosphate + NAD(+) + H(+) [RHEA:24384]

Pathway: NAD(+) biosynthesis (cofactor biosynthesis) in Ruminococcus bovis.
